Organism: Olea europaea
Source: MapMan bin assignment (PLAZA 5.0)

Genes assigned to this bin (3):
- Oeu033406.1
- Oeu028718.1
- Oeu007076.2

MapMan bin: Phytohormone action > brassinosteroid > biosynthesis > 6-deoxocastasterone 6-oxidase (BR6OX)
Identifier: 11.3.1.5
Parent bin: Phytohormone action > brassinosteroid > biosynthesis
